L-methionine biosynthesis via salvage pathway in Roseovarius marisflavi

Class: Amino-acid biosynthesis. Proteins placed by automatic annotation (unreviewed entries).

Sub-pathway: S-methyl-5-thio-alpha-D-ribose 1-phosphate from S-methyl-5'-thioadenosine (phosphorylase route)
Step 1 of 1: S-methyl-5'-thioadenosine phosphorylase (EC 2.4.2.28). Genes: mtnP (SAMN05444414_11833, A0A1M7BGV5)
  S-methyl-5'-thioadenosine + phosphate = 5-(methylsulfanyl)-alpha-D-ribose 1-phosphate + adenine [RHEA:11852]
